# Bivm
Organism: Mus musculus (translated from human by orthology)
Evidence: text mining, prediction, high-throughput screens or automatic expansion of pathway diagrams; not curated as such by hand
Identifier: Q8CBX9
Protein name: Basic immunoglobulin-like variable motif-containing protein

Text-mined or predicted regulation:
- Transcription factors without a cited paper, each regulates transcription of Bivm: Ctcf, Ets1, Fos, Gata3, Tfap2c [PAZAR, DoRothEA confidence D]; E2f4 [JASPAR, PAZAR, DoRothEA confidence C]; Irf3, Thap11 [ReMap, DoRothEA confidence D]